One subsystem of EMBL GEMs Lactobacillus vini DSM 20605, a genome-scale metabolic model of Lactobacillus vini DSM 20605: 3 reactions.
The model file names no subsystems; reactions are grouped by the subsystem or pathway that their identifiers have in BiGG, VMH, KEGG or MetaCyc, so a group may be only a fragment of its pathway.

1. Adenosine 5'-phosphosulfate reductase;, EC 1.8.4.10
   Adenosine 5'-phosphosulfate + Reduced thioredoxin → AMP + 2 H+ + Sulfite + Oxidized thioredoxin  (cytosol)

2. Thiosulfate Reductase, EC 2.8.1.3
   2 Reduced glutathione + Thiosulfate ⇌ Oxidized glutathione + Hydrogen sulfide + Sulfite  (cytosol)

3. PAPSSH, EC 3.6.2.2
   H2O + 3'-Phosphoadenylyl sulfate → 2 H+ + Adenosine 3',5'-bisphosphate + Sulfate  (cytosol)

Subsystem: Sulfur metabolism